Serotonergic synapse - Bubalus bubalis (water buffalo)
KEGG pathway bbub04726
Organism: Bubalus bubalis (water buffalo) (Eukaryotes > Animals > Mammals > Artiodactyla)
Derived from the reference map by orthology, which does not show that the pathway is active here.
Class: Organismal Systems > Nervous system

Serotonin (5-Hydroxytryptamine, 5-HT) is a monoamine neurotransmitter that plays important roles in physiological functions such as learning and memory, emotion, sleep, pain, motor function and endocrine secretion, as well as in pathological states including abnormal mood and cognition. Once released from presynaptic axonal terminals, 5-HT binds to receptors, which have been divided into 7 subfamilies on the basis of conserved structures and signaling mechanisms. These families include the ionotropic 5-HT3 receptors and G-protein-coupled 5-HT receptors, the 5-HT1 (Gi /Go -coupled), 5-HT2(Gq-coupled), 5-HT4/6/7 (Gs-coupled) and 5-HT5 receptors. Presynaptically localized 5-HT1B receptors are thought to be the autoreceptors that suppress excess 5-HT release. 5-HT's actions are terminated by transporter- mediated reuptake into neurons, leading to catabolism by monoamine oxidase.

## Interactions and regulation (reference wiring, genes placed by orthology)
* Key: -> activation, -| inhibition, => induced expression, =| repressed expression, --- binding, -+- dissociation, ..> indirect effect, -/- lost interaction, ... state change.
* Calcium cation -> TRPC1
* Serotonin -> HTR2A/HTR2B/HTR2C
* HTR2A/HTR2B/HTR2C -> 102409250 [GNAQ]
* 102409250 [GNAQ] -> PLCB2 group (PLCB2, PLCB1, PLCB4, PLCB3)
* PLCB2 group -> D-myo-Inositol 1,4,5-trisphosphate
* D-myo-Inositol 1,4,5-trisphosphate -> ITPR1/ITPR2/ITPR3
* Serotonin -> HTR3B/102398799 [HTR3]/102399117 [HTR3]; HTR4/HTR6/HTR7; HTR1B group (HTR1B, HTR1D, HTR1F, HTR1A, HTR1E); HTR5A/102399053 [HTR5]
* HTR2A/HTR2B/HTR2C -> CACNA1C group (CACNA1C, CACNA1D, CACNA1F, CACNA1S)
* 102409250 [GNAQ] -> PLA2G4A group (PLA2G4A, PLA2G4F, PLA2G4D, PLA2G4E, 102398843 [PLA2G4])
* HTR5A/102399053 [HTR5] -> GNAI1 group (GNAI1, GNAI3, GNAI2, GNAO1, GNB1, GNB2, GNB3, GNB4, GNB5, GNG2, GNG3, GNG4, GNG5, GNG7, GNG8, GNG10, GNG11, GNG14, GNG12, GNG13, GNGT1, GNGT2, 102402000 [GNG5], 102406523 [GNG5])
* GNAI1 group -> PLCB2 group; KCNJ3 group (KCNJ3, KCNJ6, KCNJ9, KCNJ5)
* GNAI1 group -| CACNA1A/CACNA1B; ADCY5
* HTR1B group -> GNAI1 group
* HTR4/HTR6/HTR7 -> GNAS/112577614 [GNAS]
* GNAS/112577614 [GNAS] -> ADCY5
* Diacylglycerol -> PRKCA/PRKCB/PRKCG
* Calcium cation -> PRKCA/PRKCB/PRKCG
* PTGS1/PTGS2 -| ADCY5 (indirect effect)
* PRKCA/PRKCB/PRKCG -| CASP3
* Calcium cation -> KRAS/NRAS/112587129 [HRAS]; DUSP1 (indirect effect)
* DUSP1 -| MAPK1/MAPK3 (dephosphorylation)
* MAPK1/MAPK3 -> PRKCA/PRKCB/PRKCG
* KRAS/NRAS/112587129 [HRAS] -> ARAF/BRAF/RAF1
* ARAF/BRAF/RAF1 -> MAP2K1
* MAP2K1 -> MAPK1/MAPK3 (phosphorylation)
* RAPGEF3 -> 3',5'-Cyclic AMP
* 3',5'-Cyclic AMP -> PRKACA/PRKACB

## Genes
* MAOA (102404714): amine oxidase [flavin-containing] A [K00274; EC 1.4.3.4]
* MAOB (102405347): amine oxidase [flavin-containing] B [K00274; EC 1.4.3.4]
* ALOX12 (102395651): polyunsaturated fatty acid lipoxygenase ALOX12 isoform X1 [K00458; EC 1.13.11.31]
* 102396987: arachidonate 12-lipoxygenase [K00458; EC 1.13.11.31]
* ALOX15 (102397311): arachidonate 15-lipoxygenase [K00460; EC 1.13.11.33]
* ALOX5 (102400249): arachidonate 5-lipoxygenase [K00461; EC 1.13.11.34]
* TPH2 (102396992): tryptophan 5-monooxygenase [K00502; EC 1.14.16.4]
* TPH1 (102411029): tryptophan 5-monooxygenase [K00502; EC 1.14.16.4]
* PTGS1 (102395640): prostaglandin-endoperoxide synthase 1 [K00509; EC 1.14.99.1]
* DDC (102405051): aromatic-L-amino-acid decarboxylase isoform X1 [K01593; EC 4.1.1.28, 4.1.1.105]
* CASP3 (102415768): caspase-3 [K02187; EC 3.4.22.56]
* PRKCA (102415611): protein kinase C alpha type isoform X4 [K02677; EC 2.7.11.13]
* 112587129: GTPase HRas-like [K02833]
* HTR1B (102393572): 5-hydroxytryptamine receptor 1B [K04153]
* HTR1D (102398583): 5-hydroxytryptamine receptor 1D [K04153]
* HTR1F (102399124): 5-hydroxytryptamine receptor 1F [K04153]
* HTR1A (102408249): 5-hydroxytryptamine receptor 1A [K04153]
* HTR1E (123464609): 5-hydroxytryptamine receptor 1E [K04153]
* HTR2A (102395490): 5-hydroxytryptamine receptor 2A isoform X1 [K04157]
* HTR2B (102396941): 5-hydroxytryptamine receptor 2B [K04157]
* HTR2C (102406013): 5-hydroxytryptamine receptor 2C [K04157]
* HTR4 (102390615): 5-hydroxytryptamine receptor 4 isoform X2 [K04160]
* 102399053: 5-hydroxytryptamine receptor 5B [K04161]
* HTR5A (102410150): 5-hydroxytryptamine receptor 5A [K04161]
* HTR6 (102403812): 5-hydroxytryptamine receptor 6 [K04162]
* HTR7 (102398779): 5-hydroxytryptamine receptor 7 isoform X1 [K04163]
* CACNA1A (102404131): voltage-dependent P/Q-type calcium channel subunit alpha-1A isoform X4 [K04344]
* PRKACA (102392366): cAMP-dependent protein kinase catalytic subunit alpha isoform X1 [K04345; EC 2.7.11.11]
* PRKACB (102413383): cAMP-dependent protein kinase catalytic subunit beta isoform X4 [K04345; EC 2.7.11.11]
* GNG14 (102396193): LOW QUALITY PROTEIN: putative guanine nucleotide-binding protein G(I)/G(S)/G(O) subunit gamma-14 [K04347]
* GNG12 (102402691): guanine nucleotide-binding protein G(I)/G(S)/G(O) subunit gamma-12 isoform X1 [K04347]
* BRAF (102401079): serine/threonine-protein kinase B-raf isoform X2 [K04365; EC 2.7.11.1]
* RAF1 (102412922): RAF proto-oncogene serine/threonine-protein kinase isoform X1 [K04366; EC 2.7.11.1]
* MAP2K1 (102396842): dual specificity mitogen-activated protein kinase kinase 1 isoform X1 [K04368; EC 2.7.12.2]
* MAPK1 (102396206): mitogen-activated protein kinase 1 isoform X1 [K04371; EC 2.7.11.24]
* MAPK3 (102403296): mitogen-activated protein kinase 3 [K04371; EC 2.7.11.24]
* APP (102416140): amyloid beta A4 protein [K04520]
* GNAO1 (102394976): guanine nucleotide-binding protein G(o) subunit alpha isoform X2 [K04534]
* GNB1 (102406849): guanine nucleotide-binding protein G(I)/G(S)/G(T) subunit beta-1 [K04536]
* GNB2 (102399170): guanine nucleotide-binding protein G(I)/G(S)/G(T) subunit beta-2 [K04537]
* GNB4 (102399967): guanine nucleotide-binding protein subunit beta-4 [K04538]
* GNB5 (102400794): guanine nucleotide-binding protein subunit beta-5 [K04539]
* GNG3 (102393962): guanine nucleotide-binding protein G(I)/G(S)/G(O) subunit gamma-3 [K04540]
* GNG4 (102405602): guanine nucleotide-binding protein G(I)/G(S)/G(O) subunit gamma-4 isoform X2 [K04541]
* 102402000: guanine nucleotide-binding protein G(I)/G(S)/G(O) subunit gamma-5-like [K04542]
* 102406523: guanine nucleotide-binding protein G(I)/G(S)/G(O) subunit gamma-5-like [K04542]
* GNG5 (102411670): guanine nucleotide-binding protein G(I)/G(S)/G(O) subunit gamma-5 [K04542]
* GNG7 (102410454): guanine nucleotide-binding protein G(I)/G(S)/G(O) subunit gamma-7 [K04543]
* GNG8 (112580329): guanine nucleotide-binding protein G(I)/G(S)/G(O) subunit gamma-8 [K04544]
* GNG10 (102403796): guanine nucleotide-binding protein G(I)/G(S)/G(O) subunit gamma-10 [K04545]
* GNG11 (102401812): guanine nucleotide-binding protein G(I)/G(S)/G(O) subunit gamma-11 [K04546]
* GNG13 (102408374): guanine nucleotide-binding protein G(I)/G(S)/G(O) subunit gamma-13 isoform X1 [K04547]
* GNGT1 (102402143): guanine nucleotide-binding protein G(T) subunit gamma-T1 isoform X1 [K04548]
* GNGT2 (102409522): guanine nucleotide-binding protein G(I)/G(S)/G(O) subunit gamma-T2 [K04549]
* GNAI1 (102401306): guanine nucleotide-binding protein G(I) subunit alpha-1 [K04630]
* GNAI3 (102409247): guanine nucleotide-binding protein G(I) subunit alpha-3 [K04630]
* GNAI2 (102413668): guanine nucleotide-binding protein G(I) subunit alpha-2 [K04630]
* GNAS (102408597): guanine nucleotide-binding protein G(s) subunit alpha isoforms XLas isoform X1 [K04632]
* 112577614: neuroendocrine secretory protein 55 [K04632]
* 102409250: guanine nucleotide-binding protein G(q) subunit alpha [K04634]
* HTR3B (102396988): 5-hydroxytryptamine receptor 3B [K04819]
* 102398799: 5-hydroxytryptamine receptor 3C [K04819]
* 102399117: 5-hydroxytryptamine receptor 3E isoform X2 [K04819]
* CACNA1B (102395660): voltage-dependent N-type calcium channel subunit alpha-1B isoform X1 [K04849]
* CACNA1C (102407190): voltage-dependent L-type calcium channel subunit alpha-1C isoform X9 [K04850]
* CACNA1D (102405249): voltage-dependent L-type calcium channel subunit alpha-1D isoform X1 [K04851]
* CACNA1F (102407399): voltage-dependent L-type calcium channel subunit alpha-1F [K04853]
* CACNA1S (102397191): voltage-dependent L-type calcium channel subunit alpha-1S isoform X1 [K04857]
* KCND2 (102405034): potassium voltage-gated channel Shal-related subfamily D member 2 [K04892]
* KCNN2 (102390288): small conductance calcium-activated potassium channel protein 2 isoform X2 [K04943]
* ITPR1 (102412452): inositol 1,4,5-trisphosphate receptor type 1 isoform X8 [K04958]
* ITPR2 (102401062): inositol 1,4,5-trisphosphate receptor type 2 isoform X2 [K04959]
* ITPR3 (102409793): inositol 1,4,5-trisphosphate receptor type 3 isoform X1 [K04960]
* TRPC1 (102411380): short transient receptor potential channel 1 isoform X4 [K04964]
* KCNJ3 (102410731): G protein-activated inward rectifier potassium channel 1 isoform X1 [K04997]
* KCNJ5 (102392060): G protein-activated inward rectifier potassium channel 4 [K04999]
* KCNJ6 (102400825): G protein-activated inward rectifier potassium channel 2 [K05000]
* KCNJ9 (102402372): G protein-activated inward rectifier potassium channel 3 [K05002]
* SLC6A4 (102404313): sodium-dependent serotonin transporter [K05037]
* GABRB3 (102390756): gamma-aminobutyric acid receptor subunit beta-3 isoform X2 [K05181]
* GABRB1 (102397035): gamma-aminobutyric acid receptor subunit beta-1 [K05181]
* GABRB2 (102409183): gamma-aminobutyric acid receptor subunit beta-2 isoform X1 [K05181]
* PLCB2 (102389945): 1-phosphatidylinositol 4,5-bisphosphate phosphodiesterase beta-2 isoform X1 [K05858; EC 3.1.4.11]
* PLCB1 (102405830): 1-phosphatidylinositol 4,5-bisphosphate phosphodiesterase beta-1 isoform X2 [K05858; EC 3.1.4.11]
* PLCB4 (102412320): 1-phosphatidylinositol 4,5-bisphosphate phosphodiesterase beta-4 isoform X3 [K05858; EC 3.1.4.11]
* PLCB3 (102413748): 1-phosphatidylinositol 4,5-bisphosphate phosphodiesterase beta-3 isoform X1 [K05858; EC 3.1.4.11]
* 102391944: cytochrome P450 family 2 subfamily C [K07413; EC 1.14.14.1]
* 102392701: cytochrome P450 family 2 subfamily C [K07413; EC 1.14.14.1]
* 102398418: cytochrome P450 family 2 subfamily C [K07413; EC 1.14.14.1]
* 102401059: cytochrome P450 family 2 subfamily C [K07413; EC 1.14.14.1]
* 102401347: cytochrome P450 family 2 subfamily C [K07413; EC 1.14.14.1]
* 102406860: cytochrome P450 family 2 subfamily D [K07414; EC 1.14.14.1]
* 102410630: cytochrome P450 family 2 subfamily D [K07414; EC 1.14.14.1]
* 102409898: cytochrome P450 family 2 subfamily J [K07418; EC 1.14.14.1, 1.14.14.73, 1.14.14.74, 1.14.14.75]
* 102410549: cytochrome P450 family 2 subfamily J [K07418; EC 1.14.14.1, 1.14.14.73, 1.14.14.74, 1.14.14.75]
* 102410893: cytochrome P450 family 2 subfamily J [K07418; EC 1.14.14.1, 1.14.14.73, 1.14.14.74, 1.14.14.75]
* 102411225: cytochrome P450 family 2 subfamily J [K07418; EC 1.14.14.1, 1.14.14.73, 1.14.14.74, 1.14.14.75]
* 102411786: cytochrome P450 family 2 subfamily J [K07418; EC 1.14.14.1, 1.14.14.73, 1.14.14.74, 1.14.14.75]
* 102410132: cytochrome P450 family 4 subfamily X [K07428; EC 1.14.14.1]
* GNB3 (102414827): guanine nucleotide-binding protein G(I)/G(S)/G(T) subunit beta-3 [K07825]
* GNG2 (102412203): guanine nucleotide-binding protein G(I)/G(S)/G(O) subunit gamma-2 isoform X2 [K07826]
* KRAS (102392995): GTPase KRas isoform X2 [K07827]
* NRAS (102399487): GTPase NRas isoform X2 [K07828]
* RAPGEF3 (102407658): Rap guanine nucleotide exchange factor 3 [K08014]
* ALOX12B (102407781): arachidonate 12-lipoxygenase (R-type) [K08021; EC 1.13.11.-]
* ALOX15B (102407045): arachidonate 15-lipoxygenase (second type) / 8-lipoxygenase (S-type) [K08022; EC 1.13.11.33, 1.13.11.-]
* ADCY5 (102405387): adenylate cyclase type 5 [K08045; EC 4.6.1.1]
* SLC18A2 (102408717): synaptic vesicular amine transporter isoform X1 [K08155]
* SLC18A1 (102409259): chromaffin granule amine transporter [K08155]
* ARAF (102392863): serine/threonine-protein kinase A-Raf isoform X2 [K08845; EC 2.7.11.1]
* PTGS2 (102416528): prostaglandin G/H synthase 2 [K11987; EC 1.14.99.1]
* PLA2G4A (102389740): cytosolic phospholipase A2 isoform X1 [K16342; EC 3.1.1.4]
* PLA2G4F (102397348): cytosolic phospholipase A2 zeta isoform X1 [K16342; EC 3.1.1.4]
* PLA2G4D (102397889): cytosolic phospholipase A2 delta isoform X1 [K16342; EC 3.1.1.4]
* PLA2G4E (102398203): cytosolic phospholipase A2 epsilon isoform X1 [K16342; EC 3.1.1.4]
* 102398843: cytosolic phospholipase A2 [K16342; EC 3.1.1.4]
* PRKCB (102407189): protein kinase C beta type isoform X2 [K19662; EC 2.7.11.13]
* PRKCG (102397646): protein kinase C gamma type [K19663; EC 2.7.11.13]
* DUSP1 (102410828): dual specificity protein phosphatase 1 [K21278; EC 3.1.3.16, 3.1.3.48]
